Organism: Paracoccus litorisediminis. Proteins placed by automatic annotation (unreviewed entries).

Sub-pathway: UDP-alpha-D-glucuronate from UDP-alpha-D-glucose
Step 1 of 1: UDP-glucose 6-dehydrogenase (EC 1.1.1.22). Genes: GL300_08605 (A0A844HLG1)
  UDP-alpha-D-glucose + 2 NAD(+) + H2O = UDP-alpha-D-glucuronate + 2 NADH + 3 H(+) [RHEA:23596]

Pathway: UDP-alpha-D-glucuronate biosynthesis (nucleotide-sugar biosynthesis) in Paracoccus litorisediminis.
